UDP-beta-L-rhamnose biosynthesis in Saccharina japonica
Subsystem of sjapgem S.japonica carotenoid curated, a genome-scale metabolic model of Saccharina japonica. It holds 3 reactions and 1 gene.

- UDP-α-D-glucose => H2O + UDP-4-dehydro-6-deoxy-α-D-glucose in the cytosol. UDP-glucose 4,6-dehydratase, encoded by SJ16241.
- UDP-4-dehydro-6-deoxy-α-D-glucose <=> UDP-4-dehydro-β-L-rhamnose in the cytosol. UDP-L-rhamnose synthase, encoded by SJ16241.
- UDP-4-dehydro-β-L-rhamnose + NADPH + H+ => UDP-β-L-rhamnose + NADP+ in the cytosol. UDP-4-keto-rhamnose-4-keto-reductase, encoded by SJ16241.